Organism: Rhynchophorus ferrugineus. Proteins placed by automatic annotation (unreviewed entries).

Sub-pathway: pyridoxal 5'-phosphate from pyridoxal
Step 1 of 1: pyridoxal kinase (EC 2.7.1.35). Genes: GWI33_000534 (A0A834IT19)
  pyridoxal + ATP = pyridoxal 5'-phosphate + ADP + H(+) [RHEA:10224]
  pyridoxine + ATP = pyridoxine 5'-phosphate + ADP + H(+) [RHEA:25108]
  pyridoxamine + ATP = pyridoxamine 5'-phosphate + ADP + H(+) [RHEA:25104]

Not placed at a step:
Other members. Genes: GWI33_003000 (A0A834IJW4), GWI33_003610 (A0A834M2W4)

Pathway: pyridoxal 5'-phosphate salvage (cofactor metabolism) in Rhynchophorus ferrugineus.
